# Integrin signaling - Pungitius pungitius (ninespine stickleback)
KEGG pathway ppug04518
Organism: Pungitius pungitius (ninespine stickleback) (Eukaryotes > Animals > Fishes > other Teleostei)
Derived from the reference map by orthology, which does not show that the pathway is active here.

Interactions and regulation (reference wiring, genes placed by orthology)
  lamc3 group (lamc3, lamb4, lama2, lama1, lama5, lama4, lamb1a, lamb1b, lamb2l, lamb2, lamb3, lamc1, lamc2, 119209667 [LAMA3_5]) activates the complex of itgb1a/119209457 [ITGB1] + itga3b/119220177 [ITGA3].
  vcam1b activates the complex of itga9 + itgb1a/119209457 [ITGB1].
  fn1b/fn1a activates the complex of itgb1a/119209457 [ITGB1] + itga5/119230151 [ITGA5].
  fn1b/fn1a activates the complex of itgav + itgb1a/119209457 [ITGB1].
  col1a1b group (col1a1b, col1a2, col1a1a, col2a1a, col2a1b, col4a4, col4a3, col4a6, col4a5, col4a2, col4a1, col6a4a, col6a2, col6a1, col6a3, col9a1b, col9a1a, col9a2, col9a3, 119203492 [COL4A], 119209562 [COL4A], 119197904 [COL6A], 119228669 [COL6A], 119219550 [COL9A]) activates the complex of itgb1a/119209457 [ITGB1] + itga1.
  lamc3 group activates the complex of itgb1a/119209457 [ITGB1] + itga1.
  col1a1b group activates the complex of itga2.2 + itgb1a/119209457 [ITGB1].
  lamc3 group activates the complex of itga2.2 + itgb1a/119209457 [ITGB1].
  chad activates the complex of itga2.2 + itgb1a/119209457 [ITGB1].
  reln activates the complex of itgb1a/119209457 [ITGB1] + itga3b/119220177 [ITGA3].
  thbs3a group (thbs3a, thbs2a, comp, thbs4a, thbs4b, thbs1b, 119212963 [THBS2S], 119227931 [THBS1]) activates the complex of itgb1a/119209457 [ITGB1] + itga3b/119220177 [ITGA3].
  lamc3 group activates the complex of itgb1a/119209457 [ITGB1] + itga6b/itga6a.
  tnr group (tnr, tnn, tncb, 119218919 [TN], 119227046 [TN]) activates the complex of itga9 + itgb1a/119209457 [ITGB1].
  vcam1b activates the complex of itgb1a/119209457 [ITGB1] + itga4.
  119218642 [C3] activates the complex of 119212585 [ITGAM] group (119212585 [ITGAM], 119212586 [ITGAM], 119212587 [ITGAM], 119212588 [ITGAM], 119212590 [ITGAM], 134107892 [ITGAM]) + itgb2.
  fgb/fgg/119222908 [FGA] activates the complex of 119212585 [ITGAM] group + itgb2.
  fn1b/fn1a activates the complex of itga8 + itgb1a/119209457 [ITGB1].
  vtna/vtnb activates the complex of itga8 + itgb1a/119209457 [ITGB1].
  tnr group activates the complex of itga8 + itgb1a/119209457 [ITGB1].
  fbn1 activates the complex of itgb1a/119209457 [ITGB1] + itga5/119230151 [ITGA5].
  thbs3a group activates the complex of itgb1a/119209457 [ITGB1] + itga5/119230151 [ITGA5].
  vtna/vtnb activates the complex of itgav + itgb1a/119209457 [ITGB1].
  vtna/vtnb activates the complex of itgav + itgb3a/119213105 [ITGB3].
  fn1b/fn1a activates the complex of itgav + itgb3a/119213105 [ITGB3].
  vwf activates the complex of itgav + itgb3a/119213105 [ITGB3].
  col1a1b group activates the complex of itga10 + itgb1a/119209457 [ITGB1].
  col1a1b group activates the complex of itga11b/itga11a + itgb1a/119209457 [ITGB1].
  lamc3 group activates the complex of itgb1a/119209457 [ITGB1] + itga7.
  lamc3 group activates the complex of itga6b/itga6a + itgb4.
  fn1b/fn1a activates itga4.
  fn1b/fn1a activates the complex of itgb1a/119209457 [ITGB1] + itga4.
  thbs3a group activates the complex of itgb1a/119209457 [ITGB1] + itga4.
  vcam1b activates itga4.
  119218642 [C3] activates itgb2.
  fgb/fgg/119222908 [FGA] activates itgb2.
  vcam1b activates itgb2.
  fgb/fgg/119222908 [FGA] activates itgb2.
  The complex of npnta + frem2a group (frem2a, frem1b, frem2b, frem1a) + fras1 activates the complex of itga8 + itgb1a/119209457 [ITGB1].
  fn1b/fn1a activates itgb3a/119213105 [ITGB3].
  vwf activates itgb3a/119213105 [ITGB3].
  thbs3a group activates itgb3a/119213105 [ITGB3].
  fgb/fgg/119222908 [FGA] activates itgb3a/119213105 [ITGB3].
  thbs3a group activates the complex of itgav + itgb3a/119213105 [ITGB3].
  vtna/vtnb activates the complex of itgav + itgb5.
  fgb/fgg/119222908 [FGA] activates the complex of itgav + itgb3a/119213105 [ITGB3].
  tgfb1a activates the complex of itgav + itgb5.
  fn1b/fn1a activates itgb2.
  vtna/vtnb activates itgb3a/119213105 [ITGB3].
  fn1b/fn1a activates the complex of itgb6 + itgav.
  tnr group activates the complex of itgb6 + itgav.
  fn1b/fn1a activates the complex of itgb8 + itgav.
  tgfb1a activates the complex of itgb6 + itgav.
  tgfb1a activates the complex of itgb8 + itgav.
  chad group (lamc3, chad, col1a1b, col1a2, col1a1a, col2a1a, col2a1b, col4a4, col4a3, col4a6, col4a5, col4a2, col4a1, col6a4a, col6a2, col6a1, col6a3, col9a1b, col9a1a, col9a2, col9a3, thbs3a, thbs2a, comp, thbs4a, thbs4b, frem2a, frem1b, frem2b, frem1a, fbn1, fgb, fgg, lamb4, fn1b, fn1a, npnta, lama2, lama1, tnr, tnn, tncb, lama5, lama4, lamb1a, lamb1b, lamb2l, lamb2, lamb3, lamc1, lamc2, reln, tgfb1a, thbs1b, vcam1b, vtna, vtnb, vwf, fras1, cdh31, 119203492 [COL4A], 119209562 [COL4A], 119197904 [COL6A], 119228669 [COL6A], 119219550 [COL9A], 119212963 [THBS2S], 119222908 [FGA], 119218919 [TN], 119227046 [TN], 119209667 [LAMA3_5], 119227931 [THBS1], 119218642 [C3]) activates the complex of itgb1a group (itgb1a, itgb2, itgb3a, itgb4, itgb5, itgb6, itgb8, 119209457 [ITGB1], 119213105 [ITGB3]) + itga11b group (itga11b, itga11a, itga6b, itga6a, itga1, itga2.2, itga3b, itga4, itga5, itga7, itga9, zmp:0000001082, itgav, itga10, itga8, 119220177 [ITGA3], 119230151 [ITGA5], 119212585 [ITGAM], 119212586 [ITGAM], 119212587 [ITGAM], 119212588 [ITGAM], 119212590 [ITGAM], 134107892 [ITGAM]).
  The complex of itgb1a group + itga11b group activates flna/flnba, tln2b/tln1/tln2a, 119212951 [VCL]/119213790 [VCL], 119230036 [PXN], actn1/119222292 [ACTN1_4], fermt2/fermt1/fermt3b, the complex of parvb/parvaa/parvg + ilk/119217678 [ILK], ptk2aa/119197006 [PTK2] and src/119230156 [SRC].
  119230036 [PXN] activates actb1 group (actb1, actb2, 119224673 [ACTB_G1], 119224674 [ACTB_G1]).
  119212951 [VCL]/119213790 [VCL] activates actb1 group.
  tln2b/tln1/tln2a activates actb1 group.
  flna/flnba activates actb1 group.
  The complex of parvb/parvaa/parvg + ilk/119217678 [ILK] activates actb1 group and arhgef6.
  arhgef6 activates rac2 group (rac2, rac3b, 119213325 [RAC1], 119220160 [RAC1]) and cdc42l/119221854 [CDC42]/119229710 [CDC42].
  cdc42l/119221854 [CDC42]/119229710 [CDC42] indirectly activates actb1 group.
  rac2 group indirectly activates actb1 group.
  actn1/119222292 [ACTN1_4] activates actb1 group.
  src/119230156 [SRC] activates pik3r2 group (pik3r2, pik3r3b, pik3r1, pik3cb, pik3cd, 119209420 [PIK3R1_2_3], 119216917 [PIK3R1_2_3], 119224672 [PIK3R1_2_3], 119209321 [PIK3CA_B_D], 119217096 [PIK3CA_B_D], 119222704 [PIK3CA_B_D]).
  pik3r2 group indirectly activates akt2 group (akt2, akt3a, akt3b, akt1).
  akt2 group activates mtor by phosphorylation.
  ptk2aa/119197006 [PTK2] activates pik3r2 group.
  ilk/119217678 [ILK] inhibits gsk3ba by phosphorylation.
  ilk/119217678 [ILK] activates akt2 group by phosphorylation.
  gsk3ba inhibits ctnnb1/119219258 [CTNNB1] by phosphorylation.
  ctnnb1/119219258 [CTNNB1] indirectly activates ccnd1 group (ccnd1, ccnd2a, ccndx, ccnd3, 119196637 [CCND1], 119210383 [CCND2]).
  egf group (egf, vegfc, vegfd, hgfb, hgfa, igf3, igf1, pdgfab, pdgfba, pgfb, pdgfc, pdgfd, vegfab, vegfba, 119221909 [VEGFC_D], 119207003 [IGF1], 119194840 [PGF], 119197741 [VEGFA]) activates egfra group (egfra, erbb2, flt1, kdrl, flt4, igf1ra, igf1rb, kdr, met, pdgfra, pdgfrb, 119198448 [EGFR]).
  egfra group binds nck2a.

Genes
  119209321: phosphatidylinositol-4,5-bisphosphate 3-kinase catalytic subunit alpha/beta/delta [K00922; EC 2.7.1.153]
  pik3cb (119213100): phosphatidylinositol 4,5-bisphosphate 3-kinase catalytic subunit beta isoform [K00922; EC 2.7.1.153]
  119217096: phosphatidylinositol-4,5-bisphosphate 3-kinase catalytic subunit alpha/beta/delta [K00922; EC 2.7.1.153]
  119222704: phosphatidylinositol-4,5-bisphosphate 3-kinase catalytic subunit alpha/beta/delta [K00922; EC 2.7.1.153]
  pik3cd (119223188): phosphatidylinositol 4,5-bisphosphate 3-kinase catalytic subunit delta isoform [K00922; EC 2.7.1.153]
  ctnnb1 (119197452): catenin beta 1 [K02105]
  119219258: catenin beta 1 [K02105]
  pik3r2 (119209332): phosphatidylinositol 3-kinase regulatory subunit beta [K02649]
  119209420: phosphoinositide-3-kinase regulatory subunit alpha/beta/delta [K02649]
  119216917: phosphoinositide-3-kinase regulatory subunit alpha/beta/delta [K02649]
  pik3r3b (119216976): phosphoinositide-3-kinase, regulatory subunit 3b (gamma) isoform X1 [K02649]
  119224672: phosphoinositide-3-kinase regulatory subunit alpha/beta/delta [K02649]
  pik3r1 (119226302): phosphatidylinositol 3-kinase regulatory subunit alpha isoform X1 [K02649]
  gsk3ba (119228572): glycogen synthase kinase-3 beta isoform X1 [K03083; EC 2.7.11.26]
  vwf (119196577): von Willebrand factor [K03900]
  119222908: fibrinogen alpha chain-like [K03903]
  fgb (119222950): fibrinogen beta chain [K03904]
  fgg (119218292): fibrinogen gamma chain [K03905]
  119218642: complement component 3 [K03990]
  egf (119211628): pro-epidermal growth factor [K04357]
  pdgfab (119220851): platelet-derived growth factor alpha polypeptide b [K04359]
  119198448: melanoma receptor tyrosine-protein kinase-like [K04361; EC 2.7.10.1]
  egfra (119204022): epidermal growth factor receptor [K04361; EC 2.7.10.1]
  pdgfra (119216932): platelet-derived growth factor receptor alpha [K04363; EC 2.7.10.1]
  119213325: ras-related C3 botulinum toxin substrate 1-like [K04392]
  119220160: ras-related C3 botulinum toxin substrate 1 [K04392]
  cdc42l (119197284): cell division cycle 42, like [K04393]
  119221854: cell division control protein 42 homolog isoform X1 [K04393]
  119229710: cell division control protein 42 homolog isoform X1 [K04393]
  flna (119222607): filamin-A isoform X1 [K04437]
  akt2 (119211112): RAC-beta serine/threonine-protein kinase [K04456; EC 2.7.11.1]
  akt3a (119213889): RAC-gamma serine/threonine-protein kinase [K04456; EC 2.7.11.1]
  akt3b (119217961): LOW QUALITY PROTEIN: RAC-gamma serine/threonine-protein kinase [K04456; EC 2.7.11.1]
  akt1 (119227745): RAC-alpha serine/threonine-protein kinase isoform X1 [K04456; EC 2.7.11.1]
  119196637: G1/S-specific cyclin-D1-like [K04503]
  ccnd1 (119196950): G1/S-specific cyclin-D1 [K04503]
  thbs3a (119198111): thrombospondin-3a [K04659]
  119212963: thrombospondin-2-like [K04659]
  thbs2a (119214520): thrombospondin-2 isoform X1 [K04659]
  comp (119216370): LOW QUALITY PROTEIN: cartilage oligomeric matrix protein [K04659]
  thbs4a (119224647): thrombospondin-4a [K04659]
  thbs4b (119226717): thrombospondin-4-B [K04659]
  erbb2 (119212576): receptor tyrosine-protein kinase erbB-2 isoform X1 [K05083; EC 2.7.10.1]
  igf1ra (119195567): insulin-like growth factor 1a receptor [K05087; EC 2.7.10.1]
  igf1rb (119198402): insulin-like growth factor 1b receptor isoform X1 [K05087; EC 2.7.10.1]
  pdgfrb (119210567): platelet-derived growth factor receptor beta isoform X1 [K05089; EC 2.7.10.1]
  flt1 (119198803): FMS-like tyrosine kinase 1 [K05096; EC 2.7.10.1]
  kdrl (119210622): FMS-like tyrosine kinase 1 [K05096; EC 2.7.10.1]
  flt4 (119211402): FMS-like tyrosine kinase 4 [K05097; EC 2.7.10.1]
  kdr (119216901): vascular endothelial growth factor receptor 2 isoform X1 [K05098; EC 2.7.10.1]
  met (119196051): proto-oncogene tyrosine-protein kinase Met [K05099; EC 2.7.10.1]
  vegfab (119195036): vascular endothelial growth factor Ab isoform X1 [K05448]
  119197741: vascular endothelial growth factor A-A-like isoform X1 [K05448]
  vegfba (119211169): vascular endothelial growth factor A [K05448]
  vegfc (119218630): vascular endothelial growth factor C/D [K05449]
  119221909: vascular endothelial growth factor C/D [K05449]
  vegfd (119226164): vascular endothelial growth factor C/D [K05449]
  pdgfc (119210028): platelet derived growth factor C/D [K05450]
  pdgfd (119217110): platelet derived growth factor C/D [K05450]
  igf3 (119199433): insulin-like growth factor 3 [K05459]
  119207003: insulin-like growth factor I [K05459]
  igf1 (119210507): insulin-like growth factor I [K05459]
  hgfb (119196459): hepatocyte growth factor [K05460]
  hgfa (119210907): hepatocyte growth factor a isoform X1 [K05460]
  lamc1 (119208998): laminin, gamma 1 [K05635]
  lamb1a (119196449): laminin, beta 1 [K05636]
  lamb1b (119210809): laminin, beta 1 [K05636]
  lama2 (119195096): laminin, alpha 1/2 [K05637]
  lama1 (119198330): laminin, alpha 1/2 [K05637]
  cdh31 (119214285): B-cadherin isoform X1 [K05689]
  actb1 (119217665): actin, cytoplasmic 1 [K05692]
  actb2 (119219914): actin, cytoplasmic 2 [K05692]
  119224673: actin, cytoplasmic 3-like [K05692]
  119224674: actin, cytoplasmic 3-like [K05692]
  119222292: alpha-actinin-4 isoform X1 [K05699]
  actn1 (119227509): alpha-actinin-1 isoform X1 [K05699]
  119212951: vinculin [K05700]
  119213790: vinculin-like isoform X2 [K05700]
  src (119223772): tyrosine-protein kinase Src [K05704; EC 2.7.10.2]
  119230156: tyrosine-protein kinase Src [K05704; EC 2.7.10.2]
  fn1b (119197765): fibronectin 1b isoform X1 [K05717]
  fn1a (119228822): fibronectin 1a [K05717]
  zmp:0000001082 (119218207): integrin alpha-D [K05718]
  itgb1a (119198841): integrin beta-1a isoform X2 [K05719]
  119209457: integrin beta-1-like isoform X2 [K05719]
  119197006: focal adhesion kinase 1 [K05725; EC 2.7.10.2]
  ptk2aa (119219073): focal adhesion kinase 1 [K05725; EC 2.7.10.2]
  arhgef6 (119210093): Rho guanine nucleotide exchange factor 6 [K05729]
  119230036: myb-like protein U isoform X1 [K05760]
  col1a1b (119212855): collagen, type I, alpha 1b [K06236]
  col1a2 (119219285): collagen alpha-2(I) chain [K06236]
  col1a1a (119220242): collagen, type I, alpha 1a [K06236]
  col4a4 (119195729): collagen alpha-4(IV) chain [K06237]
  col4a3 (119203144): collagen alpha-5(IV) chain [K06237]
  119203492: collagen alpha-5(IV) chain-like [K06237]
  119209562: collagen alpha-4(IV) chain-like [K06237]
  col4a6 (119222864): collagen alpha-6(IV) chain isoform X1 [K06237]
  col4a5 (119222865): collagen alpha-5(IV) chain isoform X1 [K06237]
  col4a2 (119229233): collagen alpha-2(IV) chain isoform X1 [K06237]
  col4a1 (119229234): collagen alpha-1(IV) chain [K06237]
  col6a4a (119197903): collagen alpha-6(VI) chain-like [K06238]
  119197904: collagen alpha-6(VI) chain-like [K06238]
  col6a2 (119209158): collagen alpha-2(VI) chain isoform X1 [K06238]
  col6a1 (119209159): collagen alpha-1(VI) chain [K06238]
  col6a3 (119228453): collagen alpha-3(VI) chain isoform X1 [K06238]
  119228669: collagen alpha-2(VI) chain-like isoform X1 [K06238]
  119209667: laminin, alpha 3/5 [K06240]
  lama5 (119221722): laminin, alpha 3/5 [K06240]
  lama4 (119195058): laminin, alpha 4 [K06241]
  lamb2l (119222104): laminin, beta 2 [K06243]
  lamb2 (119222105): laminin, beta 2 [K06243]
  lamb3 (119229832): laminin, beta 3 [K06244]
  lamb4 (119196200): laminin, beta 4 [K06245]
  lamc2 (119209005): laminin, gamma 2 [K06246]
  lamc3 (119226853): laminin, gamma 3 [K06247]
  chad (119212805): chondroadherin [K06248]
  reln (119195691): reelin [K06249; EC 3.4.21.-]
  vtna (119214492): vitronectin a [K06251]
  vtnb (119214985): vitronectin b isoform X1 [K06251]
  tnr (119209141): tenascin-R isoform X1 [K06252]
  tnn (119209775): tenascin-N isoform X1 [K06252]
  119218919: tenascin-R isoform X1 [K06252]
  tncb (119225577): tenascin isoform X1 [K06252]
  119227046: tenascin-like [K06252]
  tln2b (119195925): talin [K06271]
  tln1 (119226621): talin [K06271]
  tln2a (119229152): talin [K06271]
  ilk (119215937): integrin-linked kinase [K06272; EC 2.7.11.1]
  119217678: integrin-linked kinase [K06272; EC 2.7.11.1]
  parvb (119196074): beta-parvin isoform X1 [K06275]
  parvaa (119196360): parvin, alpha a [K06275]
  parvg (119196673): gamma-parvin [K06275]
  119212585: integrin alpha-M-like [K06461]
  119212586: integrin alpha-M-like [K06461]
  119212587: integrin alpha-M-like isoform X1 [K06461]
  119212588: integrin alpha-X-like [K06461]
  119212590: integrin alpha-M-like [K06461]
  134107892: integrin alpha-X-like isoform X1 [K06461]
  itgb2 (119206621): integrin beta-2 [K06464]
  itga1 (119226772): integrin alpha-1 isoform X1 [K06480]
  itga2.2 (119225632): integrin alpha-2 [K06481]
  itga3b (119212869): integrin alpha-3b isoform X1 [K06482]
  119220177: integrin alpha-3-like isoform X1 [K06482]
  itga4 (119228722): integrin alpha-4 [K06483]
  itga5 (119221894): integrin alpha-5 [K06484]
  119230151: integrin alpha-5-like [K06484]
  itga6b (119209510): integrin alpha-6b [K06485]
  itga6a (119228635): integrin alpha-6 isoform X1 [K06485]
  itgav (119228731): integrin alpha-V [K06487]
  119213105: integrin beta-3 [K06493]
  itgb3a (119220731): integrin beta-3a isoform X1 [K06493]
  itgb4 (119212722): integrin beta-4 isoform X1 [K06525]
  vcam1b (119216177): vascular cell adhesion protein 1b [K06527]
  itga7 (119230001): integrin alpha 7 [K06583]
  itga8 (119198155): integrin alpha 8 [K06584]
  itga9 (119213833): integrin alpha 9 [K06585]
  itga10 (119197540): integrin alpha 10 [K06586]
  itga11b (119196480): integrin alpha 11 [K06587]
  itga11a (119198511): integrin alpha 11 [K06587]
  itgb5 (119228787): integrin beta 5 [K06588]
  itgb6 (119229361): integrin beta 6 [K06589]
  itgb8 (119219594): integrin beta 8 [K06591]
  npnta (119218139): nephronectin [K06824]
  fbn1 (119228055): fibrillin-1 [K06825]
  mtor (119222180): serine/threonine-protein kinase mTOR [K07203; EC 2.7.11.1]
  rac2 (119218038): Ras-related C3 botulinum toxin substrate 2 [K07860]
  rac3b (119213370): Ras-related C3 botulinum toxin substrate 3 [K07861]
  col9a1b (119214070): collagen type IX alpha [K08131]
  col9a1a (119218067): collagen type IX alpha [K08131]
  col9a2 (119219301): collagen type IX alpha [K08131]
  119219550: collagen type IX alpha [K08131]
  col9a3 (119221982): collagen type IX alpha [K08131]
  ccnd2a (119196050): G1/S-specific cyclin-D2a isoform X1 [K10151]
  119210383: G1/S-specific cyclin-D2-like [K10151]
  ccndx (119220523): cyclin Dx [K10151]
  ccnd3 (119229889): G1/S-specific cyclin-D3 [K10152]
  tgfb1a (119217376): transforming growth factor, beta 1a [K13375]
  thbs1b (119195186): thrombospondin-1 [K16857]
  119227931: thrombospondin-1-like isoform X1 [K16857]
  119194840: placenta growth factor [K16859]
  pgfb (119227758): placenta growth factor [K16859]
  fermt1 (119194534): kindlin 1 [K17082]
  fermt2 (119227651): kindlin 2 [K17083]
  fermt3b (119210714): kindlin 3 [K17084]
  pdgfba (119218564): uncharacterized protein si:ch211-79m20.1 [K17386]
  col2a1a (119223537): LOW QUALITY PROTEIN: collagen, type II, alpha 1a [K19719]
  col2a1b (119229956): collagen, type II, alpha 1b [K19719]
  nck2a (119229077): NCK adaptor protein 2 [K19862]
  fras1 (119224809): extracelluar matrix protein FRAS1 [K23379]
  frem2a (119215892): FRAS1-related extracelluar matrix protein 1/2 [K23380]
  frem1b (119216257): FRAS1-related extracelluar matrix protein 1/2 [K23380]
  frem2b (119216406): FRAS1-related extracelluar matrix protein 1/2 [K23380]
  frem1a (119223292): FRAS1-related extracelluar matrix protein 1/2 [K23380]
  flnba (119229480): filamin-B isoform X1 [K27392]
